A KEGG organism pathway
Organism: Horticoccus luteus (Prokaryotes > Bacteria > Verrucomicrobiota > Horticoccus)
Derived from the reference map by orthology, which does not show that the pathway is active here.

Reaction sequence 1 (genes listed for only part of it):
1. D-Glyceraldehyde 3-phosphate + Pyruvate <=> 1-Deoxy-D-xylulose 5-phosphate. Pyruvate + D-Glyceraldehyde 3-phosphate <=> 1-Deoxy-D-xylulose 5-phosphate + CO2 (R05636, EC 2.2.1.7). Catalysed by 1-deoxy-D-xylulose-5-phosphate synthase: dxs (K0B96_07850).
2. 1-Deoxy-D-xylulose 5-phosphate => 2-C-Methyl-D-erythritol 4-phosphate. 2-C-Methyl-D-erythritol 4-phosphate + NADP+ <=> 1-Deoxy-D-xylulose 5-phosphate + NADPH + H+ (R05688, EC 1.1.1.267). Catalysed by 1-deoxy-D-xylulose-5-phosphate reductoisomerase: dxr (K0B96_09560).
3. 2-C-Methyl-D-erythritol 4-phosphate => 4-(Cytidine 5'-diphospho)-2-C-methyl-D-erythritol. 2-C-Methyl-D-erythritol 4-phosphate + CTP <=> 4-(Cytidine 5'-diphospho)-2-C-methyl-D-erythritol + Diphosphate (R05633, EC 2.7.7.60). Catalysed by 2-C-methyl-D-erythritol 4-phosphate cytidylyltransferase: ispD (K0B96_04235), K0B96_04775.
4. 4-(Cytidine 5'-diphospho)-2-C-methyl-D-erythritol => 2-Phospho-4-(cytidine 5'-diphospho)-2-C-methyl-D-erythritol. 4-(Cytidine 5'-diphospho)-2-C-methyl-D-erythritol + ATP <=> 2-Phospho-4-(cytidine 5'-diphospho)-2-C-methyl-D-erythritol + ADP (R05634, EC 2.7.1.148). Catalysed by 4-diphosphocytidyl-2-C-methyl-D-erythritol kinase: ispE (K0B96_04245).
5. 2-Phospho-4-(cytidine 5'-diphospho)-2-C-methyl-D-erythritol => 2-C-Methyl-D-erythritol 2,4-cyclodiphosphate. 2-Phospho-4-(cytidine 5'-diphospho)-2-C-methyl-D-erythritol <=> 2-C-Methyl-D-erythritol 2,4-cyclodiphosphate + CMP (R05637, EC 4.6.1.12). Catalysed by 2-C-methyl-D-erythritol 2,4-cyclodiphosphate synthase: ispF (K0B96_04230).
6. 2-C-Methyl-D-erythritol 2,4-cyclodiphosphate => 1-Hydroxy-2-methyl-2-butenyl 4-diphosphate. 2-C-Methyl-D-erythritol 2,4-cyclodiphosphate + 2 Reduced ferredoxin <=> 1-Hydroxy-2-methyl-2-butenyl 4-diphosphate + H2O + 2 Oxidized ferredoxin (R08689, EC 1.17.7.1). Catalysed by (E)-4-hydroxy-3-methylbut-2-enyl-diphosphate synthase: ispG (K0B96_09570). Alternatively: 1-Hydroxy-2-methyl-2-butenyl 4-diphosphate + H2O + Oxidized flavodoxin <=> 2-C-Methyl-D-erythritol 2,4-cyclodiphosphate + Reduced flavodoxin (R10859, EC 1.17.7.3). Catalysed by (E)-4-hydroxy-3-methylbut-2-enyl-diphosphate synthase: ispG.
7. 1-Hydroxy-2-methyl-2-butenyl 4-diphosphate => Isopentenyl diphosphate. 1-Hydroxy-2-methyl-2-butenyl 4-diphosphate + 2 Reduced ferredoxin + 2 H+ <=> Isopentenyl diphosphate + 2 Oxidized ferredoxin + H2O (R05884, EC 1.17.7.4). Catalysed by 4-hydroxy-3-methylbut-2-en-1-yl diphosphate reductase: ispH (K0B96_08460).
8. Isopentenyl diphosphate <=> Dimethylallyl diphosphate. Reaction R01123. No gene is listed for this step.

Reaction sequence 2:
1. Dimethylallyl diphosphate + Isopentenyl diphosphate => Geranyl diphosphate. Dimethylallyl diphosphate + Isopentenyl diphosphate <=> Diphosphate + Geranyl diphosphate (R01658, EC 2.5.1.1). Catalysed by geranylgeranyl diphosphate synthase, type II: K0B96_04395.
2. Geranyl diphosphate + Isopentenyl diphosphate => trans,trans-Farnesyl diphosphate. Geranyl diphosphate + Isopentenyl diphosphate <=> Diphosphate + trans,trans-Farnesyl diphosphate (R02003, EC 2.5.1.10). Catalysed by geranylgeranyl diphosphate synthase, type II: K0B96_04395.
3. trans,trans-Farnesyl diphosphate + Isopentenyl diphosphate => Geranylgeranyl diphosphate. trans,trans-Farnesyl diphosphate + Isopentenyl diphosphate <=> Diphosphate + Geranylgeranyl diphosphate (R02061, EC 2.5.1.29). Catalysed by geranylgeranyl diphosphate synthase, type II: K0B96_04395.

Further reactions:
Acetyl-CoA <=> Acetoacetyl-CoA. 2 Acetyl-CoA <=> CoA + Acetoacetyl-CoA (R00238, EC 2.3.1.9). Catalysed by acetyl-CoA C-acetyltransferase: K0B96_03210.
1-Hydroxy-2-methyl-2-butenyl 4-diphosphate => Dimethylallyl diphosphate. Dimethylallyl diphosphate + 2 Oxidized ferredoxin + H2O <=> 1-Hydroxy-2-methyl-2-butenyl 4-diphosphate + 2 Reduced ferredoxin + 2 H+ (R08210, EC 1.17.7.4). Catalysed by 4-hydroxy-3-methylbut-2-en-1-yl diphosphate reductase: ispH.
trans,trans-Farnesyl diphosphate => di-trans,poly-cis-Undecaprenyl diphosphate. trans,trans-Farnesyl diphosphate + 8 Isopentenyl diphosphate <=> di-trans,poly-cis-Undecaprenyl diphosphate + 8 Diphosphate (R06447, EC 2.5.1.31). Catalysed by undecaprenyl diphosphate synthase: K0B96_09550.
trans,trans-Farnesyl diphosphate => all-trans-Octaprenyl diphosphate. trans,trans-Farnesyl diphosphate + 5 Isopentenyl diphosphate <=> all-trans-Octaprenyl diphosphate + 5 Diphosphate (R09248, EC 2.5.1.90). Catalysed by octaprenyl-diphosphate synthase: K0B96_02835.
S-Farnesyl protein => Protein C-terminal S-farnesyl-L-cysteine. S-Farnesyl protein + H2O <=> Protein C-terminal S-farnesyl-L-cysteine + Peptide (R09845, EC 3.4.24.84). Catalysed by STE24 endopeptidase: K0B96_07860.

Compounds on the reference map, across all species:
Pyruvate; Acetyl-CoA; D-Glyceraldehyde 3-phosphate; Isopentenyl diphosphate; Dimethylallyl diphosphate; Acetoacetyl-CoA; Geranyl diphosphate; Geranylgeranyl diphosphate; (S)-3-Hydroxy-3-methylglutaryl-CoA; (R)-Mevalonate; trans,trans-Farnesyl diphosphate; (R)-5-Phosphomevalonate; (2E,6E)-Farnesol; (R)-5-Diphosphomevalonate; all-trans-Hexaprenyl diphosphate; cis-1,4-Polyisoprene; 2-trans,6-trans-Farnesal; all-trans-Nonaprenyl diphosphate; all-trans-Octaprenyl diphosphate; all-trans-Heptaprenyl diphosphate; Protein C-terminal S-farnesyl-L-cysteine; di-trans,poly-cis-Undecaprenyl diphosphate; Protein C-terminal S-farnesyl-L-cysteine methyl ester; Phytyl diphosphate; ditrans,polycis-Polyprenyl diphosphate; Polyprenol; 2-C-Methyl-D-erythritol 4-phosphate; 4-(Cytidine 5'-diphospho)-2-C-methyl-D-erythritol; 2-Phospho-4-(cytidine 5'-diphospho)-2-C-methyl-D-erythritol; 1-Deoxy-D-xylulose 5-phosphate; 2-C-Methyl-D-erythritol 2,4-cyclodiphosphate; 1-Hydroxy-2-methyl-2-butenyl 4-diphosphate; Isoprene; 2-cis,6-trans-Farnesyl diphosphate; all-trans-Decaprenyl diphosphate; trans,octacis-Decaprenyl diphosphate; Farnesylcysteine; 2-cis,6-cis-Farnesyl diphosphate; tritrans,heptacis-Undecaprenyl diphosphate; trans,polycis-Polyprenyl diphosphate; S-Farnesyl protein; trans,trans-Farnesyl phosphate; Isopentenyl phosphate; (R)-Mevalonate 3-phosphate; (R)-Mevalonate 3,5-bisphosphate; trans-Anhydromevalonate 5-phosphate

This pathway is Terpenoid backbone biosynthesis - Horticoccus luteus.
KEGG pathway ole00900
Class: Metabolism > Metabolism of terpenoids and polyketides

Terpenoids, also known as isoprenoids, are a large class of natural products consisting of isoprene (C5) units. There are two biosynthetic pathways, the mevalonate pathway and the non-mevalonate pathway or the MEP/DOXP pathway, for the terpenoid building blocks: isopentenyl diphosphate (IPP) and dimethylallyl diphosphate (DMAPP). The action of prenyltransferases then generates higher-order building blocks: geranyl diphosphate (GPP), farsenyl diphosphate (FPP), and geranylgeranyl diphosphate (GGPP), which are the precursors of monoterpenoids (C10), sesquiterpenoids (C15), and diterpenoids (C20), respectively. Condensation of these building blocks gives rise to the precursors of sterols (C30) and carotenoids (C40). The MEP/DOXP pathway is absent in higher animals and fungi, but in green plants the MEP/DOXP and mevalonate pathways co-exist in separate cellular compartments. The MEP/DOXP pathway, operating in the plastids, is responsible for the formation of essential oil monoterpenes and linalyl acetate, some sesquiterpenes, diterpenes, and carotenoids and phytol. The mevalonate pathway, operating in the cytosol, gives rise to triterpenes, sterols, and most sesquiterpenes.

Related pathways:
Glycolysis / Gluconeogenesis; Ubiquinone and other terpenoid-quinone biosynthesis; Cysteine and methionine metabolism
